Protoheme biosynthesis in Oceanicola granulosus HTCC2516

Class: Porphyrin-containing compound metabolism. Proteins placed by automatic annotation (unreviewed entries).

Sub-pathway: protoheme from protoporphyrin-IX
Step 1 of 1: protoporphyrin ferrochelatase (EC 4.98.1.1); coproporphyrin ferrochelatase (EC 4.99.1.9). Genes: hemH (OG2516_11446, Q2CJR4)
  heme b + 2 H(+) = protoporphyrin IX + Fe(2+) [RHEA:22584]
  Fe-coproporphyrin III + 2 H(+) = coproporphyrin III + Fe(2+) [RHEA:49572]
